# Arginine and proline metabolism - Rhizobium sp. Kim5
KEGG pathway rhk00330
Organism: Rhizobium sp. Kim5 (Prokaryotes > Bacteria > Alphaproteobacteria > Rhizobium)
Derived from the reference map by orthology, which does not show that the pathway is active here.
Class: Metabolism > Amino acid metabolism

Proline biosynthesis, glutamate => proline (module M00015, complete in this genome)
1. L-Glutamate => L-Glutamyl 5-phosphate. ATP + L-Glutamate <=> ADP + L-Glutamyl 5-phosphate (R00239, EC 2.7.2.11). Catalysed by glutamate 5-kinase: proB (Kim5_CH04436).
2. L-Glutamyl 5-phosphate => L-Glutamate 5-semialdehyde. L-Glutamate 5-semialdehyde + Orthophosphate + NADP+ <=> L-Glutamyl 5-phosphate + NADPH + H+ (R03313, EC 1.2.1.41). Catalysed by glutamate-5-semialdehyde dehydrogenase: proA (Kim5_CH04437).
3. L-Glutamate 5-semialdehyde <=> (S)-1-Pyrroline-5-carboxylate. L-Glutamate 5-semialdehyde <=> (S)-1-Pyrroline-5-carboxylate + H2O (R03314). Non-enzymatic.
4. (S)-1-Pyrroline-5-carboxylate <=> L-Proline. L-Proline + NADP+ <=> (S)-1-Pyrroline-5-carboxylate + NADPH + H+ (R01251, EC 1.5.1.2). Catalysed by pyrroline-5-carboxylate reductase: proC (Kim5_CH03277), Kim5_PC00438.

Polyamine biosynthesis, arginine => ornithine => putrescine (module M00134, complete in this genome)
1. L-Arginine => L-Ornithine. L-Arginine + H2O <=> L-Ornithine + Urea (R00551, EC 3.5.3.1). Catalysed by arginase: arcB (Kim5_CH04209).
2. L-Ornithine => Putrescine. L-Ornithine <=> Putrescine + CO2 (R00670, EC 4.1.1.17). Catalysed by ornithine decarboxylase: Kim5_CH03988.

Proline degradation, proline => glutamate (module M00970, complete in this genome)
1. L-Proline => (S)-1-Pyrroline-5-carboxylate. L-Proline + Quinone <=> (S)-1-Pyrroline-5-carboxylate + Hydroquinone (R01253, EC 1.5.5.2). Catalysed by RHH-type transcriptional regulator, proline utilization regulon repressor / proline dehydrogenase / delta 1-pyrroline-5-carboxylate dehydrogenase: putA (Kim5_PC00356).
2. (S)-1-Pyrroline-5-carboxylate <=> L-Glutamate 5-semialdehyde. L-Glutamate 5-semialdehyde <=> (S)-1-Pyrroline-5-carboxylate + H2O (R03314). Non-enzymatic.
3. L-Glutamate 5-semialdehyde => L-Glutamate. L-Glutamate 5-semialdehyde + NADP+ + H2O <=> L-Glutamate + NADPH + H+ (R13148, EC 1.2.1.88). Catalysed by RHH-type transcriptional regulator, proline utilization regulon repressor / proline dehydrogenase / delta 1-pyrroline-5-carboxylate dehydrogenase: putA.

Proline metabolism (module M00972, partly present)
1. L-Ornithine <=> L-Glutamate 5-semialdehyde. L-Ornithine + 2-Oxoglutarate <=> L-Glutamate 5-semialdehyde + L-Glutamate (R00667, EC 2.6.1.13). Catalysed by ornithine--oxo-acid transaminase: rocD (Kim5_CH04210).
2. L-Glutamate 5-semialdehyde <=> (S)-1-Pyrroline-5-carboxylate. L-Glutamate 5-semialdehyde <=> (S)-1-Pyrroline-5-carboxylate + H2O (R03314). Non-enzymatic.
3. (S)-1-Pyrroline-5-carboxylate <=> L-Proline. L-Proline + NAD+ <=> (S)-1-Pyrroline-5-carboxylate + NADH + H+ (R01248, EC 1.5.1.2). Catalysed by pyrroline-5-carboxylate reductase: proC, Kim5_PC00438. Alternatively: Reaction R01251 (proC, Kim5_PC00438), as in step 4 of module M00015.
4. L-Proline => (S)-1-Pyrroline-5-carboxylate. Reaction R01253 (putA), as in step 1 of module M00970.

GABA biosynthesis, prokaryotes, putrescine => GABA (module M00136, partly present)
1. Putrescine => gamma-L-Glutamylputrescine. Reaction R07414. No gene is listed for this step.
2. gamma-L-Glutamylputrescine => gamma-Glutamyl-gamma-aminobutyraldehyde. gamma-L-Glutamylputrescine + H2O + Oxygen <=> gamma-Glutamyl-gamma-aminobutyraldehyde + Ammonia + Hydrogen peroxide (R07415, EC 1.4.3.-). Catalysed by gamma-glutamylputrescine oxidase: ordL (Kim5_CH00729).
3. gamma-Glutamyl-gamma-aminobutyraldehyde => 4-(L-gamma-Glutamylamino)butanoate. gamma-Glutamyl-gamma-aminobutyraldehyde + NAD+ + H2O <=> 4-(L-gamma-Glutamylamino)butanoate + NADH + H+ (R07417, EC 1.2.1.99). Catalysed by 4-(gamma-glutamylamino)butanal dehydrogenase: Kim5_PC00367. Alternatively: gamma-Glutamyl-gamma-aminobutyraldehyde + NADP+ + H2O <=> 4-(L-gamma-Glutamylamino)butanoate + NADPH + H+ (R07418, EC 1.2.1.99). Catalysed by 4-(gamma-glutamylamino)butanal dehydrogenase: Kim5_PC00367.
4. 4-(L-gamma-Glutamylamino)butanoate => 4-Aminobutanoate. Reaction R07419. No gene is listed for this step.

GABA biosynthesis, eukaryotes, putrescine => GABA (module M00135, partly present)
1. Putrescine => N-Acetylputrescine. Reaction R01156. No gene is listed for this step.
2. N-Acetylputrescine => N4-Acetylaminobutanal. N-Acetylputrescine + H2O + Oxygen <=> N4-Acetylaminobutanal + Ammonia + Hydrogen peroxide (R04025, EC 1.4.3.4). Catalysed by monoamine oxidase: Kim5_PB00395.
3. N4-Acetylaminobutanal => 4-Acetamidobutanoate. N4-Acetylaminobutanal + NAD+ + H2O <=> 4-Acetamidobutanoate + NADH + H+ (R05050, EC 1.2.1.3). Catalysed by aldehyde dehydrogenase (NAD+): Kim5_PC00331, Kim5_PC00537.
4. 4-Acetamidobutanoate => 4-Aminobutanoate. Reaction R01987. No gene is listed for this step.

Further reactions
- Agmatine => Putrescine. Agmatine + H2O <=> Putrescine + Urea (R01157, EC 3.5.3.11). Catalysed by agmatinase: speB-1 (Kim5_CH01694).
- 4-Guanidinobutanamide => 4-Guanidinobutanoate. 4-Guanidinobutanamide + H2O <=> 4-Guanidinobutanoate + Ammonia (R03180, EC 3.5.1.4). Catalysed by amidase: Kim5_PB00330, Kim5_PD00432, Kim5_PD00407.
- Octopine => L-Arginine. Octopine + H2O + Acceptor <=> L-Arginine + Pyruvate + Reduced acceptor (R12707). Catalysed by octopine oxidase subunit A: ooxA (Kim5_PC00351); octopine oxidase subunit B: ooxB (Kim5_PC00349).
- 4-Aminobutyraldehyde => 4-Aminobutanoate. 4-Aminobutyraldehyde + NADP+ + H2O <=> 4-Aminobutanoate + NADPH + H+ (R01986, EC 1.2.1.3). Catalysed by aldehyde dehydrogenase (NAD+): Kim5_PC00331, Kim5_PC00537.
- 4-Aminobutyraldehyde => 4-Aminobutanoate. 4-Aminobutyraldehyde + NAD+ + H2O <=> 4-Aminobutanoate + NADH + H+ (R02549, EC 1.2.1.19, 1.2.1.3). Catalysed by aldehyde dehydrogenase (NAD+): Kim5_PC00331, Kim5_PC00537; aminobutyraldehyde dehydrogenase: prr-1 (Kim5_CH04027), prr-2 (Kim5_PD00138).
- Putrescine => 4-Aminobutyraldehyde. Putrescine + Pyruvate <=> 4-Aminobutyraldehyde + L-Alanine (R08714, EC 2.6.1.113). Catalysed by putrescine---pyruvate transaminase: Kim5_CH01484.
- Creatinine <=> Creatine. Creatinine + H2O <=> Creatine (R01884, EC 3.5.2.10). Catalysed by creatinine amidohydrolase: Kim5_CH03981, Kim5_CH03750.
- Creatinine => N-Methylhydantoin. Creatinine + H2O <=> N-Methylhydantoin + Ammonia (R02922, EC 3.5.4.21). Catalysed by cytosine/creatinine deaminase: Kim5_CH03755, codA (Kim5_PD00436).
- L-Glutamate 5-semialdehyde => L-Glutamate. L-Glutamate 5-semialdehyde + NAD+ + H2O <=> L-Glutamate + NADH + H+ (R00245, EC 1.2.1.88). Catalysed by RHH-type transcriptional regulator, proline utilization regulon repressor / proline dehydrogenase / delta 1-pyrroline-5-carboxylate dehydrogenase: putA.
- (S)-1-Pyrroline-5-carboxylate => L-Glutamate. (S)-1-Pyrroline-5-carboxylate + NAD+ + 2 H2O <=> L-Glutamate + NADH + H+ (R00707, EC 1.2.1.88). Catalysed by RHH-type transcriptional regulator, proline utilization regulon repressor / proline dehydrogenase / delta 1-pyrroline-5-carboxylate dehydrogenase: putA.
- L-1-Pyrroline-3-hydroxy-5-carboxylate => Hydroxyproline. Hydroxyproline + NAD+ <=> L-1-Pyrroline-3-hydroxy-5-carboxylate + NADH + H+ (R03291, EC 1.5.1.2). Catalysed by pyrroline-5-carboxylate reductase: proC, Kim5_PC00438.
- L-1-Pyrroline-3-hydroxy-5-carboxylate => Hydroxyproline. Hydroxyproline + NADP+ <=> L-1-Pyrroline-3-hydroxy-5-carboxylate + NADPH + H+ (R03293, EC 1.5.1.2). Catalysed by pyrroline-5-carboxylate reductase: proC, Kim5_PC00438.
- L-4-Hydroxyglutamate semialdehyde => L-erythro-4-Hydroxyglutamate. L-erythro-4-Hydroxyglutamate + NADH + H+ <=> L-4-Hydroxyglutamate semialdehyde + NAD+ + H2O (R05051, EC 1.2.1.88). Catalysed by RHH-type transcriptional regulator, proline utilization regulon repressor / proline dehydrogenase / delta 1-pyrroline-5-carboxylate dehydrogenase: putA.
- L-erythro-4-Hydroxyglutamate => (4R)-4-Hydroxy-2-oxoglutarate. L-erythro-4-Hydroxyglutamate + 2-Oxoglutarate <=> (4R)-4-Hydroxy-2-oxoglutarate + L-Glutamate (R05052, EC 2.6.1.1). Catalysed by aspartate aminotransferase: aatA-1 (Kim5_CH03258), aatA-2 (Kim5_PD00601).
- L-erythro-4-Hydroxyglutamate => (4R)-4-Hydroxy-2-oxoglutarate. D-Aspartate + (4R)-4-Hydroxy-2-oxoglutarate <=> Oxaloacetate + L-erythro-4-Hydroxyglutamate (R05053, EC 2.6.1.21). Catalysed by D-alanine transaminase: dat (Kim5_CH02117).
- L-1-Pyrroline-3-hydroxy-5-carboxylate => L-erythro-4-Hydroxyglutamate. L-1-Pyrroline-3-hydroxy-5-carboxylate + NAD+ + 2 H2O <=> L-erythro-4-Hydroxyglutamate + NADH + H+ (R04444, EC 1.2.1.88). Catalysed by RHH-type transcriptional regulator, proline utilization regulon repressor / proline dehydrogenase / delta 1-pyrroline-5-carboxylate dehydrogenase: putA.
- L-1-Pyrroline-3-hydroxy-5-carboxylate => L-erythro-4-Hydroxyglutamate. L-1-Pyrroline-3-hydroxy-5-carboxylate + NADP+ + 2 H2O <=> L-erythro-4-Hydroxyglutamate + NADPH + H+ (R04445, EC 1.2.1.88). Catalysed by RHH-type transcriptional regulator, proline utilization regulon repressor / proline dehydrogenase / delta 1-pyrroline-5-carboxylate dehydrogenase: putA.
- Peptide => L-Proline. Peptide + H2O <=> L-Proline + Peptide (R00135, EC 3.4.11.5). Catalysed by proline iminopeptidase: pip-1 (Kim5_CH01557), pip-2 (Kim5_PD00410).

Compounds on the reference map, across all species
Peptide; S-Adenosyl-L-methionine; Pyruvate; L-Glutamate; Glyoxylate; L-Arginine; L-Ornithine; Urea; Putrescine; L-Proline; Agmatine; Sarcosine; p-Coumaroyl-CoA; Creatine; Spermidine; 4-Aminobutanoate; Feruloyl-CoA; 5-Aminopentanoate; N-Carbamoylputrescine; L-Aspartate 4-semialdehyde; Nitric oxide; 4-Aminobutyraldehyde; Guanidinoacetate; Spermine; D-Proline; Creatinine; Homocarnosine; 1,3-Diaminopropane; 4-Guanidinobutanoate; N-Carbamoylsarcosine; 5-Amino-2-oxopentanoic acid; S-Adenosylmethioninamine; Hydroxyproline; L-Glutamate 5-semialdehyde; N-Acetyl-L-glutamate 5-semialdehyde; Nopaline; Phosphocreatine; N-Methylhydantoin; 4-Guanidinobutanal; N-Acetylputrescine; 4-Acetamidobutanoate; 4-Guanidinobutanamide; Phosphoguanidinoacetate; L-Glutamyl 5-phosphate; N2-Succinyl-L-arginine; Norspermidine; N2-Succinyl-L-ornithine; 1-Pyrroline-2-carboxylate; 5-Guanidino-2-oxopentanoate; (S)-1-Pyrroline-5-carboxylate; Octopine; L-1-Pyrroline-3-hydroxy-5-carboxylate; trans-3-Hydroxy-L-proline; N-Succinyl-L-glutamate; N-Succinyl-L-glutamate 5-semialdehyde; N(omega)-Hydroxyarginine; N4-Acetylaminobutanal; L-4-Hydroxyglutamate semialdehyde; L-Arginine phosphate; (4R)-4-Hydroxy-2-oxoglutarate; L-erythro-4-Hydroxyglutamate; Feruloylputrescine; gamma-L-Glutamylputrescine; gamma-Glutamyl-gamma-aminobutyraldehyde; 4-(L-gamma-Glutamylamino)butanoate; Carboxyspermidine; Carboxynorspermidine; p-Coumaroylputrescine; cis-3-Hydroxy-L-proline

Modules complete in this genome
- Polyamine biosynthesis, arginine => ornithine => putrescine (M00134)
- Proline biosynthesis, glutamate => proline (M00015)
- Proline degradation, proline => glutamate (M00970)

Related pathways
- Citrate cycle (TCA cycle); Arginine biosynthesis; Alanine, aspartate and glutamate metabolism; Glycine, serine and threonine metabolism; Cysteine and methionine metabolism; Lysine degradation; beta-Alanine metabolism; D-Amino acid metabolism; Glutathione metabolism; Glyoxylate and dicarboxylate metabolism; Butanoate metabolism; Pantothenate and CoA biosynthesis
